Adrenoceptors

Organism: Sus scrofa
Source: Reactome R-SSC-390696

Inferred computationally, by protein orthology, from the curated human pathway; names of forms and residue numbers follow that pathway's proteins.

References, PMID: 7938162

Parent pathway: Amine ligand-binding receptors

Steps, following the curated links (steps without a link are placed after those that make their inputs):

1. β1-agonists bind ADRB1
Inputs: ADRB1 [plasma membrane] + β1-agonists [extracellular region]
Outputs: β1-agonists:ADBR1 [plasma membrane]
Where:
  β1-agonists = any of denopamine, prenalterol, xamoterol
  denopamine = denopamine [Guide to Pharmacology:534]
  prenalterol = prenalterol [Guide to Pharmacology:537]
  xamoterol = xamoterol [Guide to Pharmacology:538]
  β1-agonists:ADBR1 = complex of ADRB1, β1-agonists
References, PMID: 10531390, 7902433, 2572251, 2859252, 6653650
Followed by: step 6

2. β3-agonists bind ADRB3
Inputs: Homologues of ADRB3 [plasma membrane] + β3-agonists [extracellular region]
Outputs: β3-agonists:ADBR3 [plasma membrane]
Where:
  Homologues of ADRB3 = any of ADRB3
  β3-agonists = any of mirabegron, solabegron, vibegron
  mirabegron = mirabegron [Guide to Pharmacology:7445]
  solabegron = solabegron [Guide to Pharmacology:9512]
  vibegron = vibegron [Guide to Pharmacology:10100]
  β3-agonists:ADBR3 = complex of Homologues of ADRB3, β3-agonists
References, PMID: 23148172, 19786030, 29752752, 24890609, 23458471, 22384458, 27965369, 23692526, 26709102, 29366513, 16480771
Followed by: step 3

3. ADRB3 bind ADR,NAd
Inputs: Homologues of ADRB3 [plasma membrane] + ADR, NAd [extracellular region]
Outputs: ADRB3:ADR,NAd [plasma membrane]
Activated by: β3-agonists:ADBR3 [plasma membrane]
Negative regulators: ADRB1,2,3:β-blockers [plasma membrane]
Where:
  ADR, NAd = any of ADR, NAd
  ADR = (R)-adrenaline(1+)
  NAd = (R)-noradrenaline(1+)
  ADRB3:ADR,NAd = complex of Homologues of ADRB3, ADR, NAd
  ADRB1,2,3:β-blockers = complex of ADRB1,2,3, β-blockers
  ADRB1,2,3 = any of ADRB1, ADRB2, Homologues of ADRB3
  β-blockers = any of carvedilol, metoprolol, propranolol, acebutolol, atenolol, betaxolol, bupranolol, esmolol, labetalol, levobetaxolol, levobunolol, nadolol, nebivolol, sotalol, pindolol, cicloprolol, practolol
  carvedilol = carvedilol [Guide to Pharmacology:551]
  metoprolol = metoprolol [Guide to Pharmacology:553]
  propranolol = propranolol [Guide to Pharmacology:564]
  acebutolol = acebutolol [Guide to Pharmacology:7107]
  atenolol = atenolol [Guide to Pharmacology:548]
  betaxolol = betaxolol [Guide to Pharmacology:549]
  bupranolol = bupranolol [Guide to Pharmacology:550]
  esmolol = esmolol [Guide to Pharmacology:7178]
  labetalol = labetalol [Guide to Pharmacology:7207]
  levobetaxolol = levobetaxolol [Guide to Pharmacology:8035]
  levobunolol = levobunolol [Guide to Pharmacology:570]
  nadolol = nadolol [Guide to Pharmacology:554]
  nebivolol = nebivolol [Guide to Pharmacology:7246]
  sotalol = sotalol [Guide to Pharmacology:7297]
  pindolol = pindolol [Guide to Pharmacology:91]
  cicloprolol = cicloprolol [Guide to Pharmacology:552]
  practolol = practolol [Guide to Pharmacology:555]
References, PMID: 12106601, 25589262, 2825170, 3025863, 2570461

4. β1,2-agonists bind ADRB1,2
Inputs: β1,2-agonists [extracellular region] + ADRB1,2 [plasma membrane]
Outputs: β1,2-agonists:ADBR1,2 [plasma membrane]
Where:
  β1,2-agonists = any of arformoterol, dobutamine, indacaterol, isoprenaline, abediterol
  arformoterol = arformoterol [Guide to Pharmacology:7479]
  dobutamine = dobutamine [Guide to Pharmacology:535]
  indacaterol = indacaterol [Guide to Pharmacology:7455]
  isoprenaline = isoprenaline [Guide to Pharmacology:536]
  abediterol = abediterol [Guide to Pharmacology:9326]
  ADRB1,2 = any of ADRB1, ADRB2
  β1,2-agonists:ADBR1,2 = complex of β1,2-agonists, ADRB1,2
References, PMID: 17251236, 28971615, 27439370, 10531390, 11794169, 24641588, 29340539, 18768573, 12428542, 22588259
Followed by: step 5, step 6

5. ADRB2 bind ADR,NAd
Inputs: ADRB2 [plasma membrane] + ADR, NAd [extracellular region]
Outputs: ADRB2:ADR,NAd [plasma membrane]
Activated by: β1,2-agonists:ADBR1,2 [plasma membrane]
Negative regulators: ADRB1,2,3:β-blockers [plasma membrane]
Where:
  ADRB2:ADR,NAd = complex of ADRB2, ADR, NAd
References, PMID: 12106601, 25589262, 2825170, 3025863, 2570461

6. ADRB1 bind ADR,NAd
Inputs: ADRB1 [plasma membrane] + ADR, NAd [extracellular region]
Outputs: ADRB1:ADR,NAd [plasma membrane]
Activated by: β1,2-agonists:ADBR1,2 [plasma membrane] | β1-agonists:ADBR1 [plasma membrane]
Negative regulators: ADRB1,2,3:β-blockers [plasma membrane]
Where:
  ADRB1:ADR,NAd = complex of ADRB1, ADR, NAd
References, PMID: 12106601, 25589262, 2825170, 3025863, 2570461
Leads on, in another pathway, to: GRKs bind ADRB2:Catecholamine (in G alpha (s) signalling events)

7. α1-agonists bind ADRA1A,B,D
Inputs: α1-agonists [extracellular region] + ADRA1A,B,D [plasma membrane]
Outputs: α1-agonists:ADRA1A,B,D [plasma membrane]
Where:
  α1-agonists = any of A61603, NS-49, methoxamine, oxymetazoline, phenylephrine, dabuzalgron
  A61603 = A61603 [Guide to Pharmacology:480]
  NS-49 = NS-49 [Guide to Pharmacology:481]
  methoxamine = methoxamine [Guide to Pharmacology:483]
  oxymetazoline = oxymetazoline [Guide to Pharmacology:124]
  phenylephrine = phenylephrine [Guide to Pharmacology:485]
  dabuzalgron = dabuzalgron [Guide to Pharmacology:3469]
  ADRA1A,B,D = any of ADRA1A, ADRA1B, Homologues of ADRA1D
  Homologues of ADRA1D = any of ADRA1D
  α1-agonists:ADRA1A,B,D = complex of α1-agonists, ADRA1A,B,D
References, PMID: 21118696, 7507588, 17052695, 10433504, 8564227, 3057328, 26267590, 12808484, 3950497, 25198173, 7661519, 24024968, 19919991, 19761933
Followed by: step 8

8. ADRA1A,B,D bind ADR,NAd
Inputs: ADRA1A,B,D [plasma membrane] + ADR, NAd [extracellular region]
Outputs: ADRA1A,B,D:ADR,NAd [plasma membrane]
Activated by: α1-agonists:ADRA1A,B,D [plasma membrane]
Negative regulators: α1-antagonists:ADRA1A,B,D [plasma membrane]
Where:
  ADRA1A,B,D:ADR,NAd = complex of ADRA1A,B,D, ADR, NAd
  α1-antagonists:ADRA1A,B,D = complex of α1-antagonists, ADRA1A,B,D
  α1-antagonists = any of prazosin, doxazosin, terazosin
  prazosin = prazosin [Guide to Pharmacology:503]
  doxazosin = doxazosin [Guide to Pharmacology:7170]
  terazosin = terazosin [Guide to Pharmacology:7302]
References, PMID: 7746284, 1328250, 8396931

9. ADRA2A,B,C bind ADR,NAd
Inputs: ADRA2A,B,C [plasma membrane] + ADR, NAd [extracellular region]
Outputs: ADRA2A,B,C:ADR,NAd [plasma membrane]
Where:
  ADRA2A,B,C = any of ADRA2A, ADRA2B, ADRA2C
  ADRA2A,B,C:ADR,NAd = complex of ADRA2A,B,C, ADR, NAd
References, PMID: 2823383, 2172775, 8396931

10. β-blockers bind ADRB1,2,3
Inputs: ADRB1,2,3 [plasma membrane] + β-blockers [extracellular region]
Outputs: ADRB1,2,3:β-blockers [plasma membrane]
References, PMID: 2202853, 17661735, 20871122, 10047618, 1681809, 15587108, 6133267, 15655528, 15184840, 4956181, 2859780, 2688391, 6310529, 3756977, 2565296, 240481, 18505576, 14132613, 9373479, 28400472, 3993535, 10376614, 12795776, 10443129, 2202584, 19668496, 6143849, 1347258

11. α2-agonists bind ADRA2A,B,C
Inputs: ADRA2A,B,C [plasma membrane] + α2-agonists [extracellular region]
Outputs: α2-agonists:ADRA2A,B,C [plasma membrane]
Where:
  α2-agonists = any of apraclonidine, brimonidine, clonidine, dexmedetomidine, guanabenz, guanfacine
  apraclonidine = apraclonidine [Guide to Pharmacology:7117]
  brimonidine = brimonidine [Guide to Pharmacology:520]
  clonidine = clonidine [Guide to Pharmacology:516]
  dexmedetomidine = dexmedetomidine [Guide to Pharmacology:521]
  guanabenz = guanabenz [Guide to Pharmacology:5443]
  guanfacine = guanfacine [Guide to Pharmacology:522]
  α2-agonists:ADRA2A,B,C = complex of ADRA2A,B,C, α2-agonists
References, PMID: 3519177, 28431598, 7037502, 29958125, 6994778, 25750484, 15338124, 6104975, 6148891, 28017248, 18167175, 25768246, 10215710, 28526145, 8025531, 21384091, 20331927, 27254403, 10482088, 30238227, 28125624, 3281788, 28500634, 28915286, 10321720, 29680880, 3863531, 9605427, 29944175

12. α1-antagonists bind ADRA1A,B,D
Inputs: α1-antagonists [extracellular region] + ADRA1A,B,D [plasma membrane]
Outputs: α1-antagonists:ADRA1A,B,D [plasma membrane]
References, PMID: 10732660, 7520053, 28755207, 10566569, 1980236, 26245042, 2939870, 1096120, 7923316, 7571220, 1105489, 11799347, 8607227

Members (9): ADRA1A, ADRA1B, ADRA1D, ADRA2A, ADRA2B, ADRA2C, ADRB1, ADRB2, ADRB3